MapMan bin: Vesicle trafficking > retrograde trafficking > Coat protein I (COPI) coatomer machinery > coat protein complex > cargo adaptor F-subcomplex > subunit gamma
Species: Zea mays
Database: MapMan bin assignment (MapMan store resource 537)
Identifier: 22.2.1.1.4.2
Parent bin: Vesicle trafficking > retrograde trafficking > Coat protein I (COPI) coatomer machinery > coat protein complex > cargo adaptor F-subcomplex

Genes assigned to this bin (3):
- LOC100193726 (Coatomer subunit gamma)
- LOC100279780 (uncharacterized LOC100279780)
- LOC100194138 (uncharacterized LOC100194138)
